MapMan bin: Cell cycle organisation > cell cycle control > regulation > MuvB/DREAM regulatory complexes > component LIN52-like
Species: Malus domestica
Database: MapMan bin assignment (PLAZA 5.0)
Identifier: 13.1.2.1.2
Parent bin: Cell cycle organisation > cell cycle control > regulation > MuvB/DREAM regulatory complexes

Genes assigned to this bin (3):
- MD06G1009100
- MD05G1134400
- MD10G1139500
